Glycine biosynthesis in Leptospira perdikensis

Class: Amino-acid biosynthesis. Proteins placed by automatic annotation (unreviewed entries).

Sub-pathway: glycine from L-serine
Step 1 of 1: glycine hydroxymethyltransferase (EC 2.1.2.1). Genes: glyA (EHQ49_06690, A0A4V3JPM1)
  (6R)-5,10-methylene-5,6,7,8-tetrahydrofolate + glycine + H2O = (6S)-5,6,7,8-tetrahydrofolate + L-serine [RHEA:15481]
